1-deoxy-D-xylulose 5-phosphate biosynthesis in Blastopirellula marina

Class: Metabolic intermediate biosynthesis. Proteins placed by automatic annotation (unreviewed entries).

Sub-pathway: 1-deoxy-D-xylulose 5-phosphate from D-glyceraldehyde 3-phosphate and pyruvate
Step 1 of 1: 1-deoxy-D-xylulose-5-phosphate synthase (EC 2.2.1.7). Genes: dxs (C5Y96_22065, A0A2S8F1S8), dxs (C5Y83_12730, A0A2S8FQD0), dxs (C5Y98_05145, A0A2S8G972), dxs (C5Y98_00145, A0A2S8GGE0)
  D-glyceraldehyde 3-phosphate + pyruvate + H(+) = 1-deoxy-D-xylulose 5-phosphate + CO2 [RHEA:12605]
